Oxidoreductases: acting on the CH-NH group of donors (EC 1.5) in the metabolic network rhea_CLOBH of Clostridium botulinum (strain Hall / ATCC 3502 / NCTC 13319 / Type A)

- methylenetetrahydrofolate dehydrogenase (NADP(+)): (6R)-5,10-methylene-5,6,7,8-tetrahydrofolate + NADP(+) <=> (6R)-5,10-methenyltetrahydrofolate + NADPH [generic compartment 1]. Genes: CBO1172. EC 1.5.1.5
- N(5)-(carboxyethyl)ornithine synthase: NADP(+) + N(5)-[1(S)-1-carboxyethyl]-L-ornithine + H2O <=> NADPH + H(+) + pyruvate + L-ornithine [generic compartment 1]. Genes: CBO0515. EC 1.5.1.24
